Coenzyme A biosynthesis in Rhizobium favelukesii

Class: Cofactor biosynthesis. Proteins placed by automatic annotation (unreviewed entries).

Sub-pathway: CoA from (R)-pantothenate
Step 1 of 5: pantothenate kinase (EC 2.7.1.33). Genes: coaA (LPU83_0040, W6RNC4)
  (R)-pantothenate + ATP = (R)-4'-phosphopantothenate + ADP + H(+) [RHEA:16373]
Step 3 of 5: phosphopantothenoylcysteine decarboxylase (EC 4.1.1.36); phosphopantothenate--cysteine ligase (CTP) (EC 6.3.2.5). Genes: dfp (LPU83_0417, W6R6S6)
  N-[(R)-4-phosphopantothenoyl]-L-cysteine + H(+) = (R)-4'-phosphopantetheine + CO2 [RHEA:16793]
  (R)-4'-phosphopantothenate + L-cysteine + CTP = N-[(R)-4-phosphopantothenoyl]-L-cysteine + CMP + diphosphate + H(+) [RHEA:19397]
Step 4 of 5: pantetheine-phosphate adenylyltransferase (EC 2.7.7.3). Genes: coaD (LPU83_2475, W6RCU3)
  (R)-4'-phosphopantetheine + ATP + H(+) = 3'-dephospho-CoA + diphosphate [RHEA:19801]
Step 5 of 5: dephospho-CoA kinase (EC 2.7.1.24). Genes: coaE (LPU83_0004, W6R5L5)
  3'-dephospho-CoA + ATP = ADP + CoA + H(+) [RHEA:18245]
